MapMan bin: RNA processing > pre-mRNA splicing > U1/U2/U4/U5-associated Sm accessory ribonucleoprotein complex > component Sm-G
Species: Micromonas commoda
Database: MapMan bin assignment (PLAZA 5.0)
Identifier: 16.2.2.7
Parent bin: RNA processing > pre-mRNA splicing > U1/U2/U4/U5-associated Sm accessory ribonucleoprotein complex

Genes assigned to this bin (1):
- MCO05G021
